# Amino acid metabolism > biosynthesis > aspartate family > aspartate-derived amino acids > threonine > threonine synthase

Organism: Chenopodium quinoa
Source: MapMan bin assignment (PLAZA 5.0)

Genes assigned to this bin (2):
- AUR62034115
- AUR62041284

Identifier: 4.1.2.2.7.1
Parent bin: Amino acid metabolism > biosynthesis > aspartate family > aspartate-derived amino acids > threonine
